Pathway: Ascorbate and aldarate metabolism - Mycobacterium noviomagense
KEGG pathway mnv00053
Organism: Mycobacterium noviomagense (Prokaryotes > Bacteria > Actinomycetota > Mycobacterium)
The steps and any description are KEGG's general ones. This genome's genes are matched to them by orthology.
Only part of this genome's gene assignments is listed here.
Class: Metabolism > Carbohydrate metabolism

## Reactions
  UDP-glucose => UDP-glucuronate. UDP-glucose + H2O + 2 NAD+ <=> UDP-glucuronate + 2 NADH + 2 H+ (R00286, EC 1.1.1.22). Catalysed by UDPglucose 6-dehydrogenase: udgA (MNVI_20970), ugd (MNVI_32450).
  D-Glucuronolactone <=> D-Glucarate. D-Glucuronolactone + NAD+ + 2 H2O <=> D-Glucarate + NADH + H+ (R02957, EC 1.2.1.3). Catalysed by aldehyde dehydrogenase (NAD+): MNVI_02420, MNVI_09420, aldA (MNVI_11260), MNVI_17930, MNVI_18500, MNVI_19690, MNVI_29360.
  2,5-Dioxopentanoate <=> 2-Oxoglutarate. 2,5-Dioxopentanoate + NADP+ + H2O <=> 2-Oxoglutarate + NADPH + H+ (R00264, EC 1.2.1.3). Catalysed by aldehyde dehydrogenase (NAD+): MNVI_02420, MNVI_09420, aldA, MNVI_17930, MNVI_18500, MNVI_19690, MNVI_29360.
